Pathway: Phenylalanine metabolism - Niveibacterium microcysteis
KEGG pathway niv00360
Organism: Niveibacterium microcysteis (Prokaryotes > Bacteria > Betaproteobacteria > Niveibacterium)
Derived from the reference map by orthology, which does not show that the pathway is active here.
Class: Metabolism > Amino acid metabolism

[Reactions]
* 5-Carboxy-2-pentenoyl-CoA => (3S)-3-Hydroxyadipyl-CoA. 5-Carboxy-2-pentenoyl-CoA + H2O <=> (3S)-3-Hydroxyadipyl-CoA (R06942, EC 4.2.1.17). Catalysed by enoyl-CoA hydratase: JY500_04430.
* Phenylpyruvate <=> L-Phenylalanine. L-Phenylalanine + 2-Oxoglutarate <=> Phenylpyruvate + L-Glutamate (R00694, EC 2.6.1.57, 2.6.1.9). Catalysed by histidinol-phosphate aminotransferase: JY500_04590, JY500_08110; aromatic-amino-acid transaminase: JY500_15015.
* D-Phenylalanine => Phenylpyruvate. D-Phenylalanine + H2O + Quinone <=> Phenylpyruvate + Ammonia + Hydroquinone (R01374, EC 1.4.5.1). Catalysed by D-amino-acid dehydrogenase: JY500_01115, JY500_05910.
* Phenylpyruvate => 2-Hydroxyphenylacetate. Phenylpyruvate + Oxygen <=> 2-Hydroxyphenylacetate + CO2 (R01372, EC 1.13.11.27). Catalysed by 4-hydroxyphenylpyruvate dioxygenase: hppD (JY500_14410).
* L-Phenylalanine => N-Acetyl-L-phenylalanine. Acetyl-CoA + L-Phenylalanine <=> CoA + N-Acetyl-L-phenylalanine (R00693, EC 2.3.1.53). Catalysed by L-phenylalanine/L-methionine N-acetyltransferase: JY500_03675, JY500_17315.
* L-Phenylalanine => 2-Phenylacetamide. L-Phenylalanine + Oxygen <=> 2-Phenylacetamide + CO2 (R00698, EC 1.11.1.21). Catalysed by catalase-peroxidase: katG (JY500_20640).
* L-Phenylalanine => L-Tyrosine. Tetrahydrobiopterin + L-Phenylalanine + Oxygen <=> Dihydrobiopterin + L-Tyrosine + H2O (R01795, EC 1.14.16.1). Catalysed by phenylalanine-4-hydroxylase: JY500_14405.
